(S)-allantoin degradation in Coriobacterium glomerans PW2

Class: Nitrogen metabolism. Proteins placed by automatic annotation (unreviewed entries).

Sub-pathway: allantoate from (S)-allantoin
Step 1 of 1: allantoinase (EC 3.5.2.5). Genes: allB (Corgl_1637, F2N960)
  (S)-allantoin + H2O = allantoate + H(+) [RHEA:17029]
